A KEGG organism pathway
Organism: Helcobacillus massiliensis (Prokaryotes > Bacteria > Actinomycetota > Helcobacillus)
Genes are placed on KEGG's reference pathway by orthology. The organism may not use every step.
Only part of this genome's gene assignments is listed here.

## Genes
* R3I40_00200: family 20 glycosylhydrolase [K12373; EC 3.2.1.52]

The pathway described above: Lysosome - Helcobacillus massiliensis
KEGG pathway hmm04142
Class: Cellular Processes > Transport and catabolism
